Protein biosynthesis > translation initiation > Pre-Initiation Complex (PIC) module > eIF2 Met-tRNA binding factor activity > eIF2-GDP recycling complex (eIF2B) > component eIF2B-delta
Capsicum annuum, MapMan bin assignment (PLAZA 5.0)

Identifier: 17.4.1.2.3.4
Parent bin: Protein biosynthesis > translation initiation > Pre-Initiation Complex (PIC) module > eIF2 Met-tRNA binding factor activity > eIF2-GDP recycling complex (eIF2B)

Genes assigned to this bin (1):
- CAN.G497.6
